A KEGG organism pathway
Organism: Opisthorchis viverrini (Southeast Asian liver fluke) (Eukaryotes > Animals > other Protostomes > Flatworms)
Projected from a reference pathway through KEGG orthologs, so not all of it need apply to this organism.
Only part of this genome's gene assignments is listed here.

[Reaction sequence 1]
1. L-Ornithine <=> L-Glutamate 5-semialdehyde. L-Ornithine + 2-Oxoglutarate <=> L-Glutamate 5-semialdehyde + L-Glutamate (R00667, EC 2.6.1.13). Catalysed by ornithine--oxo-acid transaminase: T265_05157.
2. L-Glutamate 5-semialdehyde <=> (S)-1-Pyrroline-5-carboxylate. L-Glutamate 5-semialdehyde <=> (S)-1-Pyrroline-5-carboxylate + H2O (R03314). Non-enzymatic.
3. (S)-1-Pyrroline-5-carboxylate <=> L-Proline. L-Proline + NAD+ <=> (S)-1-Pyrroline-5-carboxylate + NADH + H+ (R01248, EC 1.5.1.2). Catalysed by pyrroline-5-carboxylate reductase: T265_06451. Alternatively: L-Proline + NADP+ <=> (S)-1-Pyrroline-5-carboxylate + NADPH + H+ (R01251, EC 1.5.1.2). Catalysed by pyrroline-5-carboxylate reductase: T265_06451.
4. L-Proline => (S)-1-Pyrroline-5-carboxylate. L-Proline + Quinone <=> (S)-1-Pyrroline-5-carboxylate + Hydroquinone (R01253, EC 1.5.5.2). Catalysed by proline dehydrogenase: T265_13909.

[Reaction sequence 2]
1. L-Glutamate => L-Glutamyl 5-phosphate. ATP + L-Glutamate <=> ADP + L-Glutamyl 5-phosphate (R00239, EC 2.7.2.11). Catalysed by delta-1-pyrroline-5-carboxylate synthetase: T265_05909.
2. L-Glutamyl 5-phosphate => L-Glutamate 5-semialdehyde. L-Glutamate 5-semialdehyde + Orthophosphate + NADP+ <=> L-Glutamyl 5-phosphate + NADPH + H+ (R03313, EC 1.2.1.41). Catalysed by delta-1-pyrroline-5-carboxylate synthetase: T265_05909.
3. L-Glutamate 5-semialdehyde <=> (S)-1-Pyrroline-5-carboxylate. L-Glutamate 5-semialdehyde <=> (S)-1-Pyrroline-5-carboxylate + H2O (R03314). Non-enzymatic.
4. (S)-1-Pyrroline-5-carboxylate <=> L-Proline. Reaction R01251 (T265_06451), as in step 3 of reaction sequence 1.

[Further reactions]
- N4-Acetylaminobutanal => 4-Acetamidobutanoate. N4-Acetylaminobutanal + NAD+ + H2O <=> 4-Acetamidobutanoate + NADH + H+ (R05050, EC 1.2.1.3). Catalysed by aldehyde dehydrogenase (NAD+): T265_11661, T265_13487, T265_14294; aldehyde dehydrogenase family 9 member A1: T265_08551.
- L-Arginine <=> Guanidinoacetate. L-Arginine + Glycine <=> L-Ornithine + Guanidinoacetate (R00565, EC 2.1.4.1). Catalysed by glycine amidinotransferase: T265_04080.
- L-Glutamate 5-semialdehyde => L-Glutamate. L-Glutamate 5-semialdehyde + NADP+ + H2O <=> L-Glutamate + NADPH + H+ (R13148, EC 1.2.1.88). Catalysed by 1-pyrroline-5-carboxylate dehydrogenase: T265_05082.
- L-Arginine => L-Ornithine. L-Arginine + H2O <=> L-Ornithine + Urea (R00551, EC 3.5.3.1). Catalysed by arginase: T265_11381, T265_11382.
- L-Arginine => L-Arginine phosphate. ATP + L-Arginine <=> ADP + L-Arginine phosphate (R00554, EC 2.7.3.3). Catalysed by arginine kinase: T265_07596.
- 4-Aminobutanoate => 4-Guanidinobutanoate. L-Arginine + 4-Aminobutanoate <=> L-Ornithine + 4-Guanidinobutanoate (R01989, EC 2.1.4.1). Catalysed by glycine amidinotransferase: T265_04080.
- 4-Aminobutanoate => Homocarnosine. Homocarnosine + H2O <=> 4-Aminobutanoate + L-Histidine (R01992, EC 3.4.13.18). Catalysed by cytosolic nonspecific dipeptidase: T265_06073.
- Putrescine => 4-Aminobutyraldehyde. Putrescine + Oxygen + H2O <=> 4-Aminobutyraldehyde + Ammonia + Hydrogen peroxide (R01151, EC 1.4.3.22). Catalysed by diamine oxidase: T265_13327, T265_15957.
- 4-Aminobutyraldehyde => 4-Aminobutanoate. 4-Aminobutyraldehyde + NADP+ + H2O <=> 4-Aminobutanoate + NADPH + H+ (R01986, EC 1.2.1.3). Catalysed by aldehyde dehydrogenase (NAD+): T265_11661, T265_13487, T265_14294; aldehyde dehydrogenase family 9 member A1: T265_08551.
- 4-Aminobutyraldehyde => 4-Aminobutanoate. 4-Aminobutyraldehyde + NAD+ + H2O <=> 4-Aminobutanoate + NADH + H+ (R02549, EC 1.2.1.3). Catalysed by aldehyde dehydrogenase (NAD+): T265_11661, T265_13487, T265_14294; aldehyde dehydrogenase family 9 member A1: T265_08551.
- L-Glutamate 5-semialdehyde => L-Glutamate. L-Glutamate 5-semialdehyde + NAD+ + H2O <=> L-Glutamate + NADH + H+ (R00245, EC 1.2.1.88). Catalysed by 1-pyrroline-5-carboxylate dehydrogenase: T265_05082.
- (S)-1-Pyrroline-5-carboxylate => L-Glutamate. (S)-1-Pyrroline-5-carboxylate + NAD+ + 2 H2O <=> L-Glutamate + NADH + H+ (R00707, EC 1.2.1.88). Catalysed by 1-pyrroline-5-carboxylate dehydrogenase: T265_05082.
- L-Proline => Hydroxyproline. L-Proline + 2-Oxoglutarate + Oxygen <=> Hydroxyproline + Succinate + CO2 (R01252, EC 1.14.11.2). Catalysed by prolyl 4-hydroxylase: T265_01562.
- L-1-Pyrroline-3-hydroxy-5-carboxylate => Hydroxyproline. Hydroxyproline + NAD+ <=> L-1-Pyrroline-3-hydroxy-5-carboxylate + NADH + H+ (R03291, EC 1.5.1.2). Catalysed by pyrroline-5-carboxylate reductase: T265_06451.
- L-1-Pyrroline-3-hydroxy-5-carboxylate => Hydroxyproline. Hydroxyproline + NADP+ <=> L-1-Pyrroline-3-hydroxy-5-carboxylate + NADPH + H+ (R03293, EC 1.5.1.2). Catalysed by pyrroline-5-carboxylate reductase: T265_06451.
- L-4-Hydroxyglutamate semialdehyde => L-erythro-4-Hydroxyglutamate. L-erythro-4-Hydroxyglutamate + NADH + H+ <=> L-4-Hydroxyglutamate semialdehyde + NAD+ + H2O (R05051, EC 1.2.1.88). Catalysed by 1-pyrroline-5-carboxylate dehydrogenase: T265_05082.
- L-erythro-4-Hydroxyglutamate => (4R)-4-Hydroxy-2-oxoglutarate. L-erythro-4-Hydroxyglutamate + 2-Oxoglutarate <=> (4R)-4-Hydroxy-2-oxoglutarate + L-Glutamate (R05052, EC 2.6.1.1). Catalysed by aspartate aminotransferase, cytoplasmic: T265_01360.
- L-1-Pyrroline-3-hydroxy-5-carboxylate => L-erythro-4-Hydroxyglutamate. L-1-Pyrroline-3-hydroxy-5-carboxylate + NAD+ + 2 H2O <=> L-erythro-4-Hydroxyglutamate + NADH + H+ (R04444, EC 1.2.1.88). Catalysed by 1-pyrroline-5-carboxylate dehydrogenase: T265_05082.
- L-1-Pyrroline-3-hydroxy-5-carboxylate => L-erythro-4-Hydroxyglutamate. L-1-Pyrroline-3-hydroxy-5-carboxylate + NADP+ + 2 H2O <=> L-erythro-4-Hydroxyglutamate + NADPH + H+ (R04445, EC 1.2.1.88). Catalysed by 1-pyrroline-5-carboxylate dehydrogenase: T265_05082.
- Peptide => L-Proline. Peptide + H2O <=> L-Proline + Peptide (R00135, EC 3.4.11.5). Catalysed by cytosol aminopeptidase: T265_08267.

This pathway is Arginine and proline metabolism - Opisthorchis viverrini (Southeast Asian liver fluke).
KEGG pathway ovi00330
Class: Metabolism > Amino acid metabolism

[Modules complete in this genome]
- Proline biosynthesis, glutamate => proline (M00015)
- Proline degradation, proline => glutamate (M00970)
- Proline metabolism (M00972)
